Aminoacyl-tRNA biosynthesis in Paenibacillus terrae (strain HPL-003)
Subsystem of Path2Models BMID000000140306, a genome-scale metabolic model of Paenibacillus terrae (strain HPL-003). It holds 24 reactions and 28 genes.
The model assigns no subsystems; reactions are grouped by the KEGG pathway of their KEGG reaction, so a group may be only a fragment of its pathway. Arrows are two-way because the pipeline did not curate directions.

reaction | equation | compartment | EC | gene rule | PMID
MNXR55176_i: L-Cysteine:tRNA(Cys) ligase (AMP-forming) | H(+) + ATP + L-cysteine zwitterion + tRNA(Cys) <=> diphosphate(3-) + AMP + L-cysteinyl-tRNA(Cys) | intracellular | 6.1.1.16 | HPL003_04005 | -
MNXR48610_i: L-Isoleucine:tRNA(Ile) ligase (AMP-forming) | H(+) + diphosphate(3-) + AMP + L-isoleucyl-tRNA(Ile) <=> L-isoleucine zwitterion + ATP + tRNA(Ile) | intracellular | 6.1.1.5 | HPL003_25100 | -
MNXR48605_i: L-Asparagine:tRNA(Asn) ligase (AMP-forming) | H(+) + diphosphate(3-) + AMP + Asn-tRNA(Asn) <=> L-asparagine zwitterion + ATP + tRNA(Asn) | intracellular | 6.1.1.22 | HPL003_23175 | -
MNXR48609_i: L-Histidine:tRNA(His) ligase (AMP-forming) | H(+) + diphosphate(3-) + AMP + L-histidyl-tRNA(His) <=> L-histidine zwitterion + ATP + tRNA(His) | intracellular | 6.1.1.21 | HPL003_27880 | -
MNXR48614_i: L-Phenylalanine:tRNA(Ala) ligase (AMP-forming) | H(+) + diphosphate(3-) + AMP + L-phenylalanyl-tRNA(Phe) <=> ATP + tRNA(Phe) + L-phenylalanine | intracellular | 6.1.1.20 | HPL003_15545 or HPL003_15550 | -
MNXR48603_i: L-Arginine:tRNA(Arg) ligase (AMP-forming) | 2 H(+) + diphosphate(3-) + AMP + Arg-tRNA(Arg) <=> ATP + L-argininium(1+) + tRNA(Arg) | intracellular | 6.1.1.19 | HPL003_08105 or HPL003_18620 | -
MNXR35885_i: L-Glutamine:tRNA(Gln) ligase (AMP-forming) | H(+) + diphosphate(3-) + AMP + Gln-tRNA(Gln) <=> ATP + L-glutamine zwitterion + tRNA(Gln) | intracellular | 6.1.1.18 | HPL003_04975 | -
MNXR59559_i: Glu-tRNA(Gln):L-glutamine amido-ligase(ADP-forming) | H2O + ATP + L-glutamine zwitterion + L-glutamyl-tRNA(Glu) <=> 2 H(+) + ADP + L-glutamate + Gln-tRNA(Gln) + phosphate | intracellular | 6.3.5.7 | HPL003_02550 or HPL003_02555 or HPL003_02560 | -
MNXR59509_i: L-Glutamate:tRNA(Gln) ligase (AMP-forming) | H(+) + ATP + tRNA(Gln) + L-glutamate <=> diphosphate(3-) + AMP + L-glutamyl-tRNA(Glu) | intracellular | 6.1.1.24 | HPL003_04015 | -
MNXR48752_i: L-glutamate:tRNA(Glu) ligase (AMP-forming) | ATP + L-glutamate + tRNA(Glu) <=> diphosphate(3-) + AMP + L-glutamyl-tRNA(Glu) | intracellular | 6.1.1.17, 6.1.1.24 | HPL003_04015 | -
MNXR48608_i: glycine:tRNA(Gly) ligase (AMP-forming) | H(+) + diphosphate(3-) + AMP + glycyl-tRNA(Gly) <=> glycine + ATP + tRNA(Gly) | intracellular | 6.1.1.14 | HPL003_25415 or HPL003_25420 | -
MNXR55086_i: L-Aspartate:tRNA(Asp) ligase (AMP-forming) | ATP + L-aspartate(1-) + tRNA(Asp) <=> diphosphate(3-) + AMP + L-aspartyl-tRNA(Asn) | intracellular | 6.1.1.12, 6.1.1.23 | HPL003_27875 | -
MNXR36000_i: Asp-tRNA(Asn):L-glutamine amido-ligase (ADP-forming) | H2O + ATP + L-glutamine zwitterion + L-aspartyl-tRNA(Asn) <=> 2 H(+) + ADP + L-glutamate + Asn-tRNA(Asn) + phosphate | intracellular | 6.3.5.6 | HPL003_02550 or HPL003_02555 or HPL003_02560 | -
MNXR48615_i: L-Serine:tRNA(Ser) ligase (AMP-forming) | H(+) + diphosphate(3-) + AMP + L-seryl-tRNA(Ser) <=> ATP + L-serine + tRNA(Ser) | intracellular | 6.1.1.11 | HPL003_06230 or HPL003_07895 | -
MNXR60695_i: L-serine:tRNASec ligase (AMP-forming) | H(+) + ATP + L-serine + tRNA(Sec) <=> diphosphate(3-) + AMP + L-seryl-tRNA(Sec) | intracellular | 6.1.1.11 | HPL003_06230 or HPL003_07895 | -
MNXR48613_i: L-Methionine:tRNAMet ligase (AMP-forming) | H(+) + diphosphate(3-) + AMP + Met-tRNA(Met) <=> ATP + L-methionine zwitterion + tRNA(Met) | intracellular | 6.1.1.10 | HPL003_24200 | -
MNXR50045_i: L-Valine:tRNAVal ligase (AMP-forming) | H(+) + diphosphate(3-) + AMP + L-valyl-tRNA(Val) <=> L-valine zwitterion + ATP + tRNA(Val) | intracellular | 6.1.1.9 | HPL003_00130 | -
MNXR39686_i: L-Alanine:tRNA(Ala) ligase (AMP-forming) | H(+) + diphosphate(3-) + AMP + Ala-tRNA(Ala) <=> ATP + L-alanine zwitterion + tRNA(Ala) | intracellular | 6.1.1.7 | HPL003_27720 | -
MNXR55679_i: L-Lysine:tRNALys ligase (AMP-forming) | H(+) + ATP + L-lysinium(1+) + MNXM95609 <=> diphosphate(3-) + AMP + L-lysyl-tRNA(Lys) | intracellular | 6.1.1.6 | HPL003_07855 | -
MNXR48611_i: L-Leucine:tRNA(Leu) ligase (AMP-forming) | H(+) + diphosphate(3-) + AMP + Leu-tRNA(Leu) <=> L-leucine zwitterion + ATP + tRNA(Leu) | intracellular | 6.1.1.4 | HPL003_25715 | -
MNXR48616_i: L-Threonine:tRNA(Thr) ligase (AMP-forming) | H(+) + diphosphate(3-) + AMP + L-threonyl-tRNA(Thr) <=> L-threonine zwitterion + ATP + tRNA(Thr) | intracellular | 6.1.1.3 | HPL003_10380 | -
MNXR48617_i: L-Tryptophan -tRNA(Trp) ligase (AMP-forming) | H(+) + diphosphate(3-) + AMP + L-tryptophyl-tRNA(Trp) <=> ATP + tRNA(Trp) + L-tryptophan zwitterion | intracellular | 6.1.1.2 | HPL003_01610 | -
MNXR39679_i: L-Tyrosine:tRNA(Tyr) ligase (AMP-forming) | H(+) + diphosphate(3-) + AMP + L-tyrosyl-tRNA(Tyr) <=> ATP + L-tyrosine zwitterion + tRNA(Tyr) | intracellular | 6.1.1.1 | HPL003_24610 | -
MNXR39691_i: L-proline:tRNA(Pro) ligase (AMP-forming) | H(+) + diphosphate(3-) + AMP + L-prolyl-tRNA(Pro) <=> L-proline + ATP + tRNA(Pro) | intracellular | 6.1.1.15 | HPL003_18345 or HPL003_22700 | -

Genes: HPL003_25100, HPL003_23175, HPL003_27880, HPL003_15545, HPL003_15550, HPL003_08105, HPL003_18620, HPL003_04975, HPL003_04005, HPL003_25415, HPL003_25420, HPL003_27875, HPL003_06230, HPL003_07895, HPL003_24200, HPL003_00130, HPL003_27720, HPL003_07855, HPL003_25715, HPL003_10380, HPL003_01610, HPL003_24610, HPL003_18345, HPL003_22700, HPL003_02550, HPL003_02555, HPL003_02560, HPL003_04015